One subsystem of Gut microbiome atlas model msp_1493, a genome-scale metabolic model of unclassified Bacteroides (metagenomic species pangenome msp_1493): 4 reactions.
The model file names no subsystems; reactions are grouped by the subsystem or pathway that their identifiers have in BiGG, VMH, KEGG or MetaCyc, so a group may be only a fragment of its pathway.

1. Acetyl-CoA:orthophosphate acetyltransferase, EC 2.3.1.8
   Phosphate + Acetyl-CoA + H+ <=> CoA + Acetylphosphate  (cytosol)

2. ATP:acetate phosphotransferase, EC 2.7.2.1, 2.7.2.15
   ADP + Acetylphosphate => ATP + Acetate + H+  (cytosol)

3. 3-Sulfoalanine carboxy-lyase, EC 4.1.1.15, 4.1.1.29
   H+ + L-Cysteate => CO2 + Taurine  (cytosol)

4. 3-Sulfino-L-alanine carboxy-lyase, EC 4.1.1.15, 4.1.1.29
   H+ + 3-Sulfinoalanine => CO2 + Hypotaurine  (cytosol)

Subsystem: Taurine and hypotaurine metabolism